A KEGG organism pathway
Organism: Iocasia frigidifontis (Prokaryotes > Bacteria > Clostridia > Iocasia)
Derived from the reference map by orthology, which does not show that the pathway is active here.

Reactions
  Selenate => Adenylyl selenate. ATP + Selenate <=> Diphosphate + Adenylyl selenate (R04929, EC 2.7.7.4). Catalysed by bifunctional enzyme CysN/CysC: cysC (GM661_17950); sulfate adenylyltransferase subunit 2: cysD (GM661_17955); sulfate adenylyltransferase: sat (GM661_17310).
  L-Selenocystathionine => Selenohomocysteine. L-Selenocystathionine + H2O <=> Selenohomocysteine + Ammonia + Pyruvate (R04941, EC 4.4.1.13). Catalysed by cysteine-S-conjugate beta-lyase: GM661_05195.
  Selenohomocysteine => L-Selenomethionine. Selenohomocysteine + 5-Methyltetrahydropteroyltri-L-glutamate <=> L-Selenomethionine + Tetrahydropteroyltri-L-glutamate (R09365, EC 2.1.1.13). Catalysed by 5-methyltetrahydrofolate--homocysteine methyltransferase: GM661_16185.
  L-Selenomethionine => Selenomethionyl-tRNA(Met). ATP + L-Selenomethionine + tRNA(Met) <=> AMP + Diphosphate + Selenomethionyl-tRNA(Met) (R04773, EC 6.1.1.10). Catalysed by methionyl-tRNA synthetase: metG (GM661_01010), GM661_05460, GM661_15490.
  Selenite => Hydrogen selenide. Hydrogen selenide + 3 NADP+ + 3 H2O <=> Selenite + 3 NADPH + 5 H+ (R03596, EC 1.8.1.9). Catalysed by thioredoxin reductase (NADPH): trxB (GM661_00960), GM661_12365.
  Methylselenic acid => Methaneselenol. 2 NADPH + 2 H+ + Methylselenic acid <=> 2 NADP+ + 2 H2O + Methaneselenol (R09372, EC 1.8.1.9). Catalysed by thioredoxin reductase (NADPH): trxB, GM661_12365.

The pathway described above: Selenocompound metabolism - Iocasia frigidifontis
KEGG pathway ifn00450
Class: Metabolism > Metabolism of other amino acids
